AGORA2 Clostridium baratii 796 15: Glycine, serine, alanine, and threonine metabolism
Organism: Clostridium baratii 796 15
13 reactions and 14 genes.

reaction | equation | compartment | EC | gene rule | PMID
ASPKi: aspartate kinase, irreversible | L-aspartate + ATP => 4-Phospho-L-aspartate + ADP | cytosol | - | A1M12_RS08795 | -
ASAD: aspartate-semialdehyde dehydrogenase | L-Aspartate 4-semialdehyde + NADP+ + phosphate <=> 4-Phospho-L-aspartate + H+ + NADPH | cytosol | 1.2.1.11 | A1M12_RS09445 | -
GCCc: glycine-cleavage complex | Dihydrolipolprotein + NAD+ => H+ + Lipoylprotein + NADH | cytosol | 1.8.1.4 | A1M12_RS01060 | -
HSDx: homoserine dehydrogenase (NADH) | L-homoserine + NAD+ <=> L-Aspartate 4-semialdehyde + H+ + NADH | cytosol | 1.1.1.3 | A1M12_RS09875 | -
HSDy: homoserine dehydrogenase (NADPH) | L-homoserine + NADP+ <=> L-Aspartate 4-semialdehyde + H+ + NADPH | cytosol | 1.1.1.3 | A1M12_RS09875 | -
HSK: homoserine kinase | ATP + L-homoserine => ADP + H+ + O-phosphonato-L-homoserine(2-) | cytosol | 2.7.1.39 | A1M12_RS02555 | -
THRS: Threonine Synthase | H2O + O-phosphonato-L-homoserine(2-) => phosphate + L-threonine | cytosol | 4.2.3.1 | A1M12_RS02560 | -
THRD_L: L-Threonine Deaminase | L-threonine => 2-Oxobutanoate + Ammonium | cytosol | 4.3.1.19 | A1M12_RS02790 | -
PGCDr: 3-Phospho-D-glycerateNAD+ 2-oxidoreductase | 3-Phospho-D-glycerate + NAD+ <=> 3-phosphonatooxypyruvate(3-) + H+ + NADH | cytosol | 1.1.1.95 | A1M12_RS11465 or A1M12_RS10180 | -
PSP_L: Phosphoserine Phosphatase (L-Serine) | H2O + O-Phospho-L-serine => phosphate + L-serine | cytosol | 3.1.3.3 | A1M12_RS14600 or A1M12_RS01560 | -
GHMT2: glycine hydroxymethyltransferase | L-serine + 5,6,7,8-Tetrahydrofolate => Glycine + H2O + 5,10-Methylenetetrahydrofolate | cytosol | - | A1M12_RS09590 | -
SPTc: serine-pyruvate aminotransferase | Pyruvate + L-serine <=> L-alanine + 3-hydroxypyruvate | cytosol | 2.6.1.51 | unknown gene and A1M12_RS11470 | -
SARCOX: sarcosine oxidase | H2O + O2 + Sarcosine => formaldehyde + Glycine + Hydrogen peroxide | cytosol | 1.5.3.1 | unknown gene and A1M12_RS03910 | -